Organism: Morganella morganii subsp. morganii KT. Proteins placed by automatic annotation (unreviewed entries).

Sub-pathway: (R)-pantoate from 3-methyl-2-oxobutanoate
Step 2 of 2: 2-dehydropantoate 2-reductase (EC 1.1.1.169). Genes: MU9_3255 (J7U874)
  (R)-pantoate + NADP(+) = 2-dehydropantoate + NADPH + H(+) [RHEA:16233]

Sub-pathway: (R)-pantothenate from (R)-pantoate and beta-alanine
Step 1 of 1: pantoate--beta-alanine ligase (AMP-forming) (EC 6.3.2.1). Genes: panC (MU9_1126, M1SSV9)
  (R)-pantoate + beta-alanine + ATP = (R)-pantothenate + AMP + diphosphate + H(+) [RHEA:10912]

Pathway: (R)-pantothenate biosynthesis (cofactor biosynthesis) in Morganella morganii subsp. morganii KT.
